AGORA2 Lachnospiraceae nov ERR1022381: Cell wall biosynthesis
Organism: Lachnospiraceae nov ERR1022381
38 reactions and 25 genes.
Reactions are grouped by the subsystem they have in other AGORA2 strains.

reaction | equation | compartment | EC | gene rule | PMID
CDPGLYCGPT: CDP-glycerol polyglycerophosphate glycerophosphotransferase | N-Acetyl-beta-D-mannosaminyl-1,4-N-acetyl-D- glucosaminyldiphosphoundecaprenol + 45 CDPglycerol <=> 45 CMP + 45 H+ + Prenol-45n teichoic acid | cytoplasm | - | ERR1022381.contigs.RAST.CDS.4952 and unknown gene | -
ALAPGPL: D-alanine-polyphosphoribitol ligase | 45 D-alanine + 45 ATP + Prenol-45n teichoic acid => 45 AMP + 45 H2O + 45 Diphosphate + Prenol-45n teichoic acid-alanine substituted | cytoplasm | - | - | -
TECAAE: Teichoic acid D-alanine substituted export | Peptidoglycan polymer (n-1 subunits) + Prenol-45n teichoic acid-alanine substituted <=> glycerol teichoic acid (n=45), linked, D-ala substituted + Undecaprenyl phosphate | cytoplasm | - | ERR1022381.contigs.RAST.CDS.4269 and (ERR1022381.contigs.RAST.CDS.4245 or ERR1022381.contigs.RAST.CDS.1410) | -
ACGAMT: UDP-N-acetylglucosamine:undecaprenylphosphate N-acetylglucosamine -1-phosphate transferase | UDP-N-acetyl-alpha-D-glucosamine(2-) + Undecaprenyl phosphate => UMP + Undecaprenyl diphospho N-acetyl-glucosamine | cytoplasm | 2.7.8.33 | - | -
TECA4S: Minor teichoic acid synthesis (n=30) | H2O + 30 UDP-N-acetyl-D-galactosamine(2-) + 30 UDPglucose <=> minor teichoic acid (acetylgalactosamine glucose phosphate, n=30) + 30 UDP + 30 UMP | cytoplasm | - | - | -
PAPPT2: phospho-N-acetylmuramoyl-pentapeptide-transferase (gamma-glutamate) | UDP-N-acetylmuramoyl-L-alanyl-gamma-D-glutamyl-L-lysyl-D-alanyl-D-alanine + Undecaprenyl phosphate => Undecaprenyl-diphospho-N-acetylmuramoyl-L-alanyl-gamma-D-glutamyl-L-lysyl-D-alanyl-D-alanine + UMP | cytoplasm | 2.7.8.13 | ERR1022381.contigs.RAST.CDS.4798 | -
UAGPT2: UDP-N-acetylglucosamine-N-acetylmuramyl-(pentapeptide)pyrophosphoryl-undecaprenol N-acetylglucosamine transferase | Undecaprenyl-diphospho-N-acetylmuramoyl-L-alanyl-gamma-D-glutamyl-L-lysyl-D-alanyl-D-alanine + UDP-N-acetyl-alpha-D-glucosamine(2-) => H+ + Undecaprenyl-diphospho-N-acetylmuramoyl-(N-acetylglucosamine)-L-alanyl-gamma-D-glutamyl-L-lysyl-D-alanyl-D-alanine + UDP | cytoplasm | 2.4.1.227 | ERR1022381.contigs.RAST.CDS.3593 | -
GLNSP2: glutamine synthetase (uaaGgla) | ATP + Ammonium + Undecaprenyl-diphospho-N-acetylmuramoyl-(N-acetylglucosamine)-L-alanyl-gamma-D-glutamyl-L-lysyl-D-alanyl-D-alanine => ADP + H+ + phosphate + Undecaprenyl-diphospho-N-acetylmuramoyl-(N-acetylglucosamine)-L-alanyl-D-isoglutaminyl-L-lysyl-D-alanyl-D-alanine | cytoplasm | 6.3.1.2 | ERR1022381.contigs.RAST.CDS.3953 | -
PAPPT3: phospho-N-acetylmuramoyl-pentapeptide-transferase (meso-2,6-diaminopimelate) | Undecaprenyl phosphate + UDP-N-acetylmuramoyl-L-alanyl-D-glutamyl-meso-2,6-diaminopimeloyl-D-alanyl-D-alanine => Undecaprenyl-diphospho-N-acetylmuramoyl-L-alanyl-D-glutamyl-meso-2,6-diaminopimeloyl-D-alanyl-D-alanine + UMP | cytoplasm | 2.7.8.13 | ERR1022381.contigs.RAST.CDS.4798 | -
UAGPT3: UDP-N-acetylglucosamine-N-acetylmuramyl-(pentapeptide)pyrophosphoryl-undecaprenol N-acetylglucosamine transferase | UDP-N-acetyl-alpha-D-glucosamine(2-) + Undecaprenyl-diphospho-N-acetylmuramoyl-L-alanyl-D-glutamyl-meso-2,6-diaminopimeloyl-D-alanyl-D-alanine => H+ + Undecaprenyl-diphospho-N-acetylmuramoyl-(N-acetylglucosamine)-L-ala-D-glu-meso-2,6-diaminopimeloyl-D-ala-D-ala + UDP | cytoplasm | 2.4.1.227 | ERR1022381.contigs.RAST.CDS.3593 | -
GLNSP3: glutamine synthetase (uaagmda) | ATP + Ammonium + Undecaprenyl-diphospho-N-acetylmuramoyl-(N-acetylglucosamine)-L-ala-D-glu-meso-2,6-diaminopimeloyl-D-ala-D-ala => ADP + H+ + phosphate + Undecaprenyl-diphospho-N-acetylmuramoyl-(N-acetylglucosamine)-L-alanyl-D-glutaminyl-meso-2,6-diaminopimeloyl-D-alanyl-D-alanine | cytoplasm | 6.3.1.2 | ERR1022381.contigs.RAST.CDS.3953 | -
PEPGLY: Peptidoglycan subunit synthesis | Peptidoglycan polymer (n-1 subunits) + H+ + Undecaprenyl-diphospho-N-acetylmuramoyl-(N-acetylglucosamine)-L-ala-D-glu-meso-2,6-diaminopimeloyl-D-ala-D-ala => Peptidoglycan polymer (n subunits) + CO2 + Undecaprenyl diphosphate | cytoplasm | - | ERR1022381.contigs.RAST.CDS.3287 or ERR1022381.contigs.RAST.CDS.3619 or ERR1022381.contigs.RAST.CDS.4608 | -
UDCPDP: undecaprenyl-diphosphatase | H2O + Undecaprenyl diphosphate => H+ + phosphate + Undecaprenyl phosphate | cytoplasm | 3.6.1.27 | ERR1022381.contigs.RAST.CDS.5486 | -
TECAGE: Teichoic acid glucose substituted export | Peptidoglycan polymer (n-1 subunits) + Prenol-45n teichoic acid-glucose substituted <=> glycerol teichoic acid (n=45), linked, glucose substituted + Undecaprenyl phosphate | cytoplasm | - | ERR1022381.contigs.RAST.CDS.4269 and (ERR1022381.contigs.RAST.CDS.1410 or ERR1022381.contigs.RAST.CDS.4245) | -
TECAUE: Teichoic acid unsubstituted export | Peptidoglycan polymer (n-1 subunits) + Prenol-45n teichoic acid <=> glycerol teichoic acid (n=45), linked, unsubstituted + Undecaprenyl phosphate | cytoplasm | - | (ERR1022381.contigs.RAST.CDS.4245 or ERR1022381.contigs.RAST.CDS.1410) and ERR1022381.contigs.RAST.CDS.4269 | -
PGPGT: Polyglycerol-phosphate alpha-glucosyltransferase | Prenol-45n teichoic acid + 45 UDPglucose <=> 45 H+ + Prenol-45n teichoic acid-glucose substituted + 45 UDP | cytoplasm | - | - | -
G1PACT: glucosamine-1-phosphate N-acetyltransferase | Acetyl-CoA + D-Glucosamine 1-phosphate => N-Acetyl-D-glucosamine 1-phosphate + CoA + H+ | cytoplasm | 2.3.1.157 | unknown gene and ERR1022381.contigs.RAST.CDS.5709 | -
GLNSP1: glutamine synthetase (uaaAgld) | ATP + Ammonium + Undecaprenyl-diphospho-N-acetylmuramoyl-(N-acetylglucosamine)-L-alanyl-D-glutamyl-L-lysyl-D-alanyl-D-alanine => ADP + H+ + phosphate + Undecaprenyl-diphospho-N-acetylmuramoyl-(N-acetylglucosamine)-L-alanyl-D-glutaminyl-L-lysyl-D-alanyl-D-alanine | cytoplasm | 6.3.1.2 | ERR1022381.contigs.RAST.CDS.3953 | -
HDG3PACT: Hexadecanoyl(palmitoyl)-glycerol-3-phosphate O-acyltransferase | Glycerol 3-phosphate + fa6coa,Iso-C16:0 CoA Isohexadecanoyl-CoA <=> 1-hexadecanoyl-sn-glycerol 3-phosphate + CoA | cytoplasm | - | ERR1022381.contigs.RAST.CDS.3182 and ERR1022381.contigs.RAST.CDS.4685 | -
PGAMT: phosphoglucosamine mutase | D-Glucosamine 1-phosphate <=> D-Glucosamine 6-phosphate | cytoplasm | 5.4.2.10 | ERR1022381.contigs.RAST.CDS.653 or ERR1022381.contigs.RAST.CDS.4296 or ERR1022381.contigs.RAST.CDS.1305 | -
SGAT: Stearoyl-glycerol-3-phosphate O-acyltransferase | Glycerol 3-phosphate + Stearoyl-CoA (n-C18:0CoA) => 1-octadecanoyl-sn-glycerol 3-phosphate + CoA | cytoplasm | - | ERR1022381.contigs.RAST.CDS.3182 and ERR1022381.contigs.RAST.CDS.4685 | -
TDG3PACT: Tetradecanoyl-CoA(myristoyl)-glycerol-3-phosphate O-acyltransferase | Glycerol 3-phosphate + Tetradecanoyl-CoA (n-C14:0CoA) <=> 1-tetradecanoyl-sn-glycerol 3-phosphate + CoA | cytoplasm | - | ERR1022381.contigs.RAST.CDS.3182 and ERR1022381.contigs.RAST.CDS.4685 | -
TDPDRE: DTDP-4-Dehydrorhamnose 3, 5-Epimerase | dTDP-4-dehydro-6-deoxy-alpha-D-glucose(2-) => dTDP-4-dehydro-6-deoxy-L-mannose(2-) | cytoplasm | 5.1.3.13 | ERR1022381.contigs.RAST.CDS.4270 | -
TECA1S140: myristoyl-lipoteichoic acid synthesis (n=24), linked, unsubstituted | 24 CDPglycerol + Diglucosyl-1,2 dimyristoylglycerol <=> 24 CMP + 24 H+ + Myristoyllipoteichoic acid (n=24), linked, unsubstituted | cytoplasm | 2.7.8.12 | ERR1022381.contigs.RAST.CDS.4952 | -
TECA1S160: palmitoyl-lipoteichoic acid synthesis (n=24), linked, unsubstituted | 24 CDPglycerol + Diglucosyl-1,2 dipalmitoylglycerol <=> 24 CMP + 24 H+ + Palmitoyllipoteichoic acid (n=24), linked, unsubstituted | cytoplasm | 2.7.8.12 | ERR1022381.contigs.RAST.CDS.4952 | -
TECA1S180: stearoyl-lipoteichoic acid synthesis (n=24), linked, unsubstituted | 24 CDPglycerol + Diglucosyl-1,2 distearoylglycerol <=> 24 CMP + 24 H+ + Stearoyllipoteichoic acid (n=24), linked, unsubstituted | cytoplasm | 2.7.8.12 | ERR1022381.contigs.RAST.CDS.4952 | -
TECA1SAI15: anteisopentadecanoyl-lipoteichoic acid synthesis (n=24), linked, unsubstituted | 24 CDPglycerol + Diglucosyl-1,2 dianteisopentadecanoylglycerol <=> Anteisopentadecanoyllipoteichoic acid (n=24), linked, unsubstituted + 24 CMP + 24 H+ | cytoplasm | 2.7.8.12 | ERR1022381.contigs.RAST.CDS.4952 | -
TECA1SAI17: anteisoheptadecanoyl-lipoteichoic acid synthesis (n=24), linked, unsubstituted | 24 CDPglycerol + Diglucosyl-1,2 dianteisoheptadecanoylglycerol <=> Anteisoheptadecanoyllipoteichoic acid (n=24), linked, unsubstituted + 24 CMP + 24 H+ | cytoplasm | 2.7.8.12 | ERR1022381.contigs.RAST.CDS.4952 | -
TECA1SI14: isotetradecanoyl-lipoteichoic acid synthesis (n=24), linked, unsubstituted | 24 CDPglycerol + Diglucosyl-1,2 diisotetradecanoylglycerol <=> 24 CMP + 24 H+ + Isotetradecanoyllipoteichoic acid (n=24), linked, unsubstituted | cytoplasm | 2.7.8.12 | ERR1022381.contigs.RAST.CDS.4952 | -
TECA1SI15: isopentadecanoyl-lipoteichoic acid synthesis (n=24), linked, unsubstituted | 24 CDPglycerol + Diglucosyl-1,2 diisopentadecanoylglycerol <=> 24 CMP + 24 H+ + Isopentadecanoyllipoteichoic acid (n=24), linked, unsubstituted | cytoplasm | 2.7.8.12 | ERR1022381.contigs.RAST.CDS.4952 | -
TECA1SI16: isohexadecanoyl-lipoteichoic acid synthesis (n=24), linked, unsubstituted | 24 CDPglycerol + Diglucosyl-1,2 diisohexadecanoylglycerol <=> 24 CMP + 24 H+ + Isohexadecanoyllipoteichoic acid (n=24), linked, unsubstituted | cytoplasm | 2.7.8.12 | ERR1022381.contigs.RAST.CDS.4952 | -
TECA1SI17: isoheptadecanoyl-lipoteichoic acid synthesis (n=24), linked, unsubstituted | 24 CDPglycerol + Diglucosyl-1,2 diisoheptadecanoylglycerol <=> 24 CMP + 24 H+ + Isoheptadecanoyllipoteichoic acid (n=24), linked, unsubstituted | cytoplasm | 2.7.8.12 | ERR1022381.contigs.RAST.CDS.4952 | -
UAPGR: UDP-N-acetylenolpyruvoylglucosamine reductase | H+ + NADPH + UDP-N-acetyl-3-O-(1-carboxyvinyl)-D-glucosamine => NADP+ + UDP-N-acetylmuramate | cytoplasm | 1.1.1.158 | ERR1022381.contigs.RAST.CDS.2602 | -
UAMAS: UDP-N-acetylmuramoyl-L-alanine synthetase | L-alanine + ATP + UDP-N-acetylmuramate => ADP + H+ + phosphate + UDP-N-acetylmuramoyl-L-alanine | cytoplasm | 6.3.2.8 | ERR1022381.contigs.RAST.CDS.5618 | -
UAMAGS: UDP-N-acetylmuramoyl-L-alanyl-D-glutamate synthetase | ATP + D-Glutamate + UDP-N-acetylmuramoyl-L-alanine => ADP + H+ + phosphate + UDP-N-acetylmuramoyl-L-alanyl-D-glutamate | cytoplasm | 6.3.2.9 | ERR1022381.contigs.RAST.CDS.1738 or ERR1022381.contigs.RAST.CDS.4797 | -
UAAGDS: UDP-N-acetylmuramoyl-L-alanyl-D-glutamyl-meso-2,6-diaminopimelate synthetase | meso-2,6-Diaminoheptanedioate + ATP + UDP-N-acetylmuramoyl-L-alanyl-D-glutamate => ADP + H+ + phosphate + UDP-N-acetylmuramoyl-L-alanyl-D-gamma-glutamyl-meso-2,6-diaminopimelate | cytoplasm | 6.3.2.13 | ERR1022381.contigs.RAST.CDS.2492 | -
UGMDDS: UDP-N-acetylmuramoyl-L-alanyl-D-glutamyl-meso-2,6-diaminopimeloyl-D-alanyl-D-alanine synthetase | D-Alanyl-D-alanine + ATP + UDP-N-acetylmuramoyl-L-alanyl-D-gamma-glutamyl-meso-2,6-diaminopimelate => ADP + H+ + phosphate + UDP-N-acetylmuramoyl-L-alanyl-D-glutamyl-meso-2,6-diaminopimeloyl-D-alanyl-D-alanine | cytoplasm | 6.3.2.15 | - | -
UDCPDPS: Undecaprenyl diphosphate synthase | Farnesyl diphosphate + 8 Isopentenyl diphosphate => 8 Diphosphate + Undecaprenyl diphosphate | cytoplasm | 2.5.1.31 | ERR1022381.contigs.RAST.CDS.3480 or ERR1022381.contigs.RAST.CDS.3702 | -

Genes: ERR1022381.contigs.RAST.CDS.4952, ERR1022381.contigs.RAST.CDS.5709, ERR1022381.contigs.RAST.CDS.3953, ERR1022381.contigs.RAST.CDS.3182, ERR1022381.contigs.RAST.CDS.4685, ERR1022381.contigs.RAST.CDS.4798, ERR1022381.contigs.RAST.CDS.3287, ERR1022381.contigs.RAST.CDS.3619, ERR1022381.contigs.RAST.CDS.4608, ERR1022381.contigs.RAST.CDS.653, ERR1022381.contigs.RAST.CDS.4296, ERR1022381.contigs.RAST.CDS.1305, ERR1022381.contigs.RAST.CDS.4270, ERR1022381.contigs.RAST.CDS.4269, ERR1022381.contigs.RAST.CDS.4245, ERR1022381.contigs.RAST.CDS.1410, ERR1022381.contigs.RAST.CDS.2492, ERR1022381.contigs.RAST.CDS.3593, ERR1022381.contigs.RAST.CDS.1738, ERR1022381.contigs.RAST.CDS.4797, ERR1022381.contigs.RAST.CDS.5618, ERR1022381.contigs.RAST.CDS.2602, ERR1022381.contigs.RAST.CDS.5486, ERR1022381.contigs.RAST.CDS.3480, ERR1022381.contigs.RAST.CDS.3702